Polypeptide chain elongation in Hydrogenimonas thermophila

Class: Protein biosynthesis. Proteins placed by automatic annotation (unreviewed entries).

Other members. Genes: efp (SAMN05216234_12216, A0A1I5QT66)
